Phytohormone action > gibberellin > perception and signal transduction > signal transducer (DELLA)
Medicago truncatula, MapMan bin assignment (PLAZA 5.0)

Identifier: 11.6.2.2
Parent bin: Phytohormone action > gibberellin > perception and signal transduction

Genes assigned to this bin (2):
- Medtr3g065980
- Medtr7g027190
